DUMP biosynthesis in Mycolicibacterium neoaurum VKM Ac-1815D

Class: Pyrimidine metabolism. Proteins placed by automatic annotation (unreviewed entries).

Sub-pathway: dUMP from dCTP
Step 1 of 1: dCTP deaminase (dUMP-forming) (EC 3.5.4.30). Genes: dcd (D174_04285, V5X7Q8)
  dCTP + 2 H2O = dUMP + NH4(+) + diphosphate [RHEA:19205]

Sub-pathway: dUMP from dCTP (dUTP route)
Step 2 of 2: dUTP diphosphatase (EC 3.6.1.23). Genes: dut (D174_12090, V5XA05)
  dUTP + H2O = dUMP + diphosphate + H(+) [RHEA:10248]
